Organism: Oryza sativa Japonica Group
Source: MapMan bin assignment (MapMan store resource 541)

Genes assigned to this bin (1):
- LOC4334840 (ribosome-binding factor PSRP1, chloroplastic)

MapMan bin: Protein biosynthesis > organelle machinery > plastidial ribosome biogenesis > plastidial ribosome-associated proteins > hibernation-promoting factor (PSRP1)
Identifier: 17.6.2.4.1
Parent bin: Protein biosynthesis > organelle machinery > plastidial ribosome biogenesis > plastidial ribosome-associated proteins
